# Photosynthesis > photophosphorylation > cyclic electron flow > PGR5-PGRL1 complex > component PGRL1

Organism: Cucumis sativus L.
Source: MapMan bin assignment (PLAZA 5.0)

Genes assigned to this bin (1):
- CsaV3_3G003430

Identifier: 1.1.6.1.2
Parent bin: Photosynthesis > photophosphorylation > cyclic electron flow > PGR5-PGRL1 complex
